Acetyl-CoA biosynthesis in Burkholderia paludis

Class: Metabolic intermediate biosynthesis. Proteins placed by automatic annotation (unreviewed entries).

Sub-pathway: acetyl-CoA from acetate
Step 1 of 2: acetate kinase (EC 2.7.2.1). Genes: ackA (BPA30113_01400, A0A6J5DPP3)
  acetate + ATP = acetyl phosphate + ADP [RHEA:11352]
